FAD biosynthesis in Streptomyces dioscori

Class: Cofactor biosynthesis. Proteins placed by automatic annotation (unreviewed entries).

Sub-pathway: FAD from FMN
Step 1 of 1: FAD synthase (EC 2.7.7.2); riboflavin kinase (EC 2.7.1.26). Genes: C6Y14_39380 (A0A2P8PV65)
  FMN + ATP + H(+) = FAD + diphosphate [RHEA:17237]
  riboflavin + ATP = FMN + ADP + H(+) [RHEA:14357]
